TRNA-queuosine biosynthesis in Rhodonellum psychrophilum GCM71 = DSM 17998

Class: tRNA modification. Proteins placed by automatic annotation (unreviewed entries).

Member: tRNA-guanosine(34) preQ1 transglycosylase (EC 2.4.2.29). Genes: tgt (P872_06715, U5BQ53)
  7-aminomethyl-7-carbaguanine + guanosine(34) in tRNA = 7-aminomethyl-7-carbaguanosine(34) in tRNA + guanine [RHEA:24104]
Member: S-adenosylmethionine:tRNA ribosyltransferase-isomerase (EC 2.4.99.17). Genes: queA (P872_09845, U5BU99), queA (P872_03820, U5C3M4)
  7-aminomethyl-7-carbaguanosine(34) in tRNA + S-adenosyl-L-methionine = epoxyqueuosine(34) in tRNA + adenine + L-methionine + 2 H(+) [RHEA:32155]
Member: epoxyqueuosine reductase (EC 1.17.99.6). Genes: queG (P872_02240, U5C251)
  epoxyqueuosine(34) in tRNA + AH2 = queuosine(34) in tRNA + A + H2O [RHEA:32159]
